Transport in Candidatus Vesicomyosocius okutanii HA
Subsystem of EMBL GEMs Candidatus Vesicomyosocius okutanii HA, a genome-scale metabolic model of Candidatus Vesicomyosocius okutanii HA. It holds 20 reactions and 11 genes.
The model file names no subsystems; reactions are grouped by the subsystem or pathway that their identifiers have in BiGG, VMH, KEGG or MetaCyc, so a group may be only a fragment of its pathway.

- H+ [extracellular space] + 2-Phosphoglycolate [extracellular space] <=> 2-Phosphoglycolate [cytosol] + H+ [cytosol]. 2 Phosphoglycolate transport inout via proton symport, no gene assigned.
- 3'-cmp [extracellular space] + H+ [extracellular space] <=> H+ [cytosol] + 3'-cmp [cytosol]. 3  CMP transport in via proton symport, no gene assigned.
- 3'-GMP [extracellular space] + H+ [extracellular space] <=> H+ [cytosol] + 3'-GMP [cytosol]. Guanosine 3  phsophate transport inout via proton symport, no gene assigned.
- L-Aspartate [extracellular space] + H+ [extracellular space] <=> L-Aspartate [cytosol] + H+ [cytosol]. L aspartate reversible transport via proton symport, no gene assigned.
- Citrate [extracellular space] + H+ [extracellular space] + Nickel [extracellular space] => Citrate [cytosol] + H+ [cytosol] + Nickel [cytosol]. Citrate transport in via Ni complex, no gene assigned.
- ATP [cytosol] + Cu2+ [cytosol] + H2O [cytosol] => ADP [cytosol] + H+ [cytosol] + Phosphate [cytosol] + Cu2+ [extracellular space]. Copper export via ATPase (EC 3.6.3.4), encoded by WP_011930298.1.
- Cys-Gly [extracellular space] + H+ [extracellular space] => Cys-Gly [cytosol] + H+ [cytosol]. Cys Gly transport in via symport, no gene assigned.
- 2 Phosphate [cytosol] + D-Fructose 6-phosphate [extracellular space] => D-Fructose 6-phosphate [cytosol] + 2 Phosphate [extracellular space]. Fructose 6 phosphate transport via phosphate antiport, no gene assigned.
- ATP [cytosol] + H2O [cytosol] + Fe2+ [extracellular space] => ADP [cytosol] + Fe2+ [cytosol] + H+ [cytosol] + Phosphate [cytosol]. Iron (II) transport via ABC system, encoded by WP_050712751.1.
- H+ [extracellular space] + Folate [extracellular space] <=> H+ [cytosol] + Folate [cytosol]. Folate transport via proton simport, no gene assigned.
- H+ [periplasm] + Hexadecanoate (n-C16:0) [periplasm] => H+ [cytosol] + Hexadecanoate (n-C16:0) [cytosol]. Hexadecanoate transport via proton symport, no gene assigned.
- H+ [extracellular space] + Myo-Inositol [extracellular space] <=> H+ [cytosol] + Myo-Inositol [cytosol]. Inositol transport in via proton symport, no gene assigned.
- Magnesium [extracellular space] => Magnesium [cytosol]. Magnesium transport in/out via permease (no H+), encoded by WP_011929811.1.
- Nitrite [cytosol] + Nitrate [extracellular space] => Nitrate [cytosol] + Nitrite [extracellular space]. Nitrate transport in via nitrite antiport, encoded by WP_011930020.1.
- H+ [periplasm] + Octadecanoate (n-C18:0) [periplasm] => H+ [cytosol] + Octadecanoate (n-C18:0) [cytosol]. Octadecanoate transport via proton symport, encoded by WP_011930175.1.
- H+ [periplasm] + Octadecenoate (n-C18:1) [periplasm] => H+ [cytosol] + Octadecenoate (n-C18:1) [cytosol]. Octadecenoate transport via proton symport, encoded by WP_011930175.1.
- 3 H+ [cytosol] + NAD+ [cytosol] + Ferredoxin (reduced form 4:2) [cytosol] => NADH [cytosol] + 2 H+ [extracellular space] + Ferredoxin (oxidized form 4:2) [cytosol]. Ferredoxin:NAD oxidoreductase ( 2 protons traslocation), encoded by WP_011929546.1 and WP_011929547.1 and WP_011929548.1 and WP_011929550.1 and WP_011930099.1 and WP_070104397.1.
- Sulfur [extracellular space] <=> Sulfur [cytosol]. Sulfur diffusion, spontaneous (no gene).
- H+ [extracellular space] + Thymine [extracellular space] <=> H+ [cytosol] + Thymine [cytosol]. Thymine transport inout via proton symport, no gene assigned.
- H+ [periplasm] + Tetradecanoate (n-C14:0) [periplasm] => H+ [cytosol] + Tetradecanoate (n-C14:0) [cytosol]. Tetradecanoate transport via proton symport, no gene assigned.